Tyrosine metabolism in Streptomyces scabiei 87 22
Subsystem of EMBL GEMs Streptomyces scabiei 87 22, a genome-scale metabolic model of Streptomyces scabiei 87 22. It holds 6 reactions and 6 genes.
The model file names no subsystems; reactions are grouped by the subsystem or pathway that their identifiers have in BiGG, VMH, KEGG or MetaCyc, so a group may be only a fragment of its pathway.

reaction | equation | compartment | EC | gene rule | PMID
4 Hydroxyphenylpyruvateoxygen oxidoreductase | 3-(4-Hydroxyphenyl)pyruvate + O2 → CO2 + Homogentisate | cytosol | 1.13.11.27 | hppD | -
Homogentisateoxygen 1 2 oxidoreductase  decyclizing | O2 + Homogentisate → H+ + 4 Maleylacetoacetate | cytosol | 1.13.11.5 | hmgA | -
Maleylacetoacetate isomerase | 4 Maleylacetoacetate → 4 Fumarylacetoacetate | cytosol | 5.2.1.2 | - | -
Fumarylacetoacetase | H2O + 4 Fumarylacetoacetate → Acetoacetate + Fumarate + H+ | cytosol | 3.7.1.2 | WP_013001497.1 or WP_013006423.1 | -
5 carboxymethyl 2 hydroxymuconate delta isomerase | 5-Carboxymethyl-2-hydroxymuconate → 5-Carboxy-2-oxohept-3-enedioate | cytosol | 5.3.3.10 | - | -
2-hydroxyhepta-2,4-diene-1,7-dioate isomerase | 2-Hydroxyhepta-2-4-dienedioate ⇌ 2-Oxohept-3-ene-1,7-dioate | cytosol | - | ACSCB3_RS39165 or ACSCB3_RS07955 | -